5-phospho-alpha-D-ribose 1-diphosphate biosynthesis in Tsukamurella conjunctivitidis

Class: Metabolic intermediate biosynthesis. Proteins placed by automatic annotation (unreviewed entries).

Sub-pathway: 5-phospho-alpha-D-ribose 1-diphosphate from D-ribose 5-phosphate (route I)
Step 1 of 1: ribose-phosphate diphosphokinase (EC 2.7.6.1). Genes: prs (FK530_06650, A0A5C5S6X4)
  D-ribose 5-phosphate + ATP = 5-phospho-alpha-D-ribose 1-diphosphate + AMP + H(+) [RHEA:15609]
